Organism: Acetobacter vaccinii. Proteins placed by automatic annotation (unreviewed entries).

Member: glucosamine-1-phosphate N-acetyltransferase (EC 2.3.1.157); UDP-N-acetylglucosamine diphosphorylase (EC 2.7.7.23). Genes: glmU (FLP30_10495, A0A5C1YSF4)
  alpha-D-glucosamine 1-phosphate + acetyl-CoA = N-acetyl-alpha-D-glucosamine 1-phosphate + CoA + H(+) [RHEA:13725]
  N-acetyl-alpha-D-glucosamine 1-phosphate + UTP + H(+) = UDP-N-acetyl-alpha-D-glucosamine + diphosphate [RHEA:13509]
Member: UDP-3-O-(3-hydroxymyristoyl)glucosamine N-acyltransferase (EC 2.3.1.191). Genes: lpxD (FLP30_01820, A0A5C1YL65)
  a UDP-3-O-[(3R)-3-hydroxyacyl]-alpha-D-glucosamine + a (3R)-hydroxyacyl-[ACP] = a UDP-2-N,3-O-bis[(3R)-3-hydroxyacyl]-alpha-D-glucosamine + holo-[ACP] + H(+) [RHEA:53836]
Member: lipid-A-disaccharide synthase (EC 2.4.1.182). Genes: lpxB (FLP30_09920, A0A5C1YTS2)
  a lipid X + a UDP-2-N,3-O-bis[(3R)-3-hydroxyacyl]-alpha-D-glucosamine = a lipid A disaccharide + UDP + H(+) [RHEA:67828]

Pathway: LPS lipid A biosynthesis (bacterial outer membrane biogenesis) in Acetobacter vaccinii.
